Organism: Cucumis sativus
Source: MapMan bin assignment (MapMan store resource 536)

Nucleoporin (1):
csav3_7g033090

Nucleoporin (1):
csav3_7g023140

Nucleoporin (2):
csav3_6g004440, csav3_5g035150

MapMan bin: Protein translocation > nucleus > nuclear pore complex (NPC) > nuclear basket
Identifier: 23.5.1.5
Parent bin: Protein translocation > nucleus > nuclear pore complex (NPC)
Child terms with annotated genes: Protein translocation > nucleus > nuclear pore complex (NPC) > nuclear basket > nucleoporin (NUP50) (1); Protein translocation > nucleus > nuclear pore complex (NPC) > nuclear basket > nucleoporin (NUA) (1); Protein translocation > nucleus > nuclear pore complex (NPC) > nuclear basket > nucleoporin (NUP1/NUP136) (2)
